Protein modification > cysteine disulfide formation > mitochondrion
Beta vulgaris, MapMan bin assignment (PLAZA 5.0)

Identifier: 18.12.3
Parent bin: Protein modification > cysteine disulfide formation
Child terms with annotated genes: Protein modification > cysteine disulfide formation > mitochondrion > sulfhydryl oxidase (ERV1) (1); Protein modification > cysteine disulfide formation > mitochondrion > disulfide carrier protein (MIA40) (1)

Protein modification > cysteine disulfide formation > mitochondrion > sulfhydryl oxidase (ERV1) (1):
EL10Ac8g19365

Protein modification > cysteine disulfide formation > mitochondrion > disulfide carrier protein (MIA40) (1):
EL10Ac2g04490
